# Oxidative phosphorylation - Streptococcus sanguinis
KEGG pathway ssa00190
Organism: Streptococcus sanguinis (Prokaryotes > Bacteria > Bacilli > Streptococcus)
Derived from the reference map by orthology, which does not show that the pathway is active here.
Class: Metabolism > Energy metabolism

Genes:
uncA (SSA_0786): Proton-translocating ATPase, F1 sector, alpha subunit, putative [K02111; EC 7.1.2.2, 7.2.2.1]
uncD (SSA_0788): Proton-translocating ATPase, F1 sector, beta subunit, putative [K02112; EC 7.1.2.2, 7.2.2.1]
uncG (SSA_0787): Proton-translocating ATPase, F1 sector, gamma subunit, putative [K02115]
uncH (SSA_0785): Proton-translocating ATPase, F1 sector, delta subunit, putative [K02113]
uncC (SSA_0789): Proton-translocating ATPase, F1 sector, epsilon subunit, putative [K02114]
uncB (SSA_0783): Proton-translocating ATPase, F0 sector, subunit a, putative [K02108]
uncF (SSA_0784): Proton-translocating ATPase, F0 sector, subunit b, putative [K02109]
uncE (SSA_0782): Proton-translocating ATPase, F0 sector, subunit c, putative [K02110]
ntpA (SSA_0091): V-type sodium ATPase, subunit A, putative [K02117; EC 7.1.2.2, 7.2.2.1]
ntpB (SSA_0092): V-type sodium ATPase, subunit B, putative [K02118]
ntpC (SSA_0088): V-type sodium ATPase, subunit C, putative [K02119]
ntpD (SSA_0093): V-type sodium ATPase, subunit D, putative [K02120]
ntpE (SSA_0087): V-type sodium ATPase, subunit E, putative [K02121]
ntpG (SSA_0089): V-type sodium ATPase, subunit F, putative [K02122]
SSA_0083: Hypothetical protein [K02107]
ntpI (SSA_0085): V-type sodium ATPase, subunit I, putative [K02123]
ntpK (SSA_0086): V-type sodium ATPase, subunit K, putative [K02124]
ppx (SSA_1748): Inorganic pyrophosphatase/exopolyphosphatase, putative [K15986; EC 3.6.1.1]

Modules complete in this genome:
F-type ATPase, prokaryotes and chloroplasts (M00157)
V/A-type ATPase, prokaryotes (M00159)
